# RNA processing > pre-mRNA splicing > U2-type-intron-specific major spliceosome > U4/U6 small nuclear ribonucleoprotein particle (snRNP)

Organism: Sequoiadendron giganteum
Source: MapMan bin assignment (PLAZA 5.0)

RNA processing > pre-mRNA splicing > U2-type-intron-specific major spliceosome > U4/U6 small nuclear ribonucleoprotein particle (snRNP) > protein factor (PRPF3) (3):
SEGI_10080, SEGI_11595, SEGI_36215

RNA processing > pre-mRNA splicing > U2-type-intron-specific major spliceosome > U4/U6 small nuclear ribonucleoprotein particle (snRNP) > protein factor (PRPF4) (1):
SEGI_17823

RNA processing > pre-mRNA splicing > U2-type-intron-specific major spliceosome > U4/U6 small nuclear ribonucleoprotein particle (snRNP) > protein factor (NHP2L1/SNU13) (3):
SEGI_23665, SEGI_01504, SEGI_23989

Identifier: 16.2.1.3
Parent bin: RNA processing > pre-mRNA splicing > U2-type-intron-specific major spliceosome
Child terms with annotated genes: RNA processing > pre-mRNA splicing > U2-type-intron-specific major spliceosome > U4/U6 small nuclear ribonucleoprotein particle (snRNP) > protein factor (PRPF3) (3); RNA processing > pre-mRNA splicing > U2-type-intron-specific major spliceosome > U4/U6 small nuclear ribonucleoprotein particle (snRNP) > protein factor (PRPF4) (1); RNA processing > pre-mRNA splicing > U2-type-intron-specific major spliceosome > U4/U6 small nuclear ribonucleoprotein particle (snRNP) > protein factor (NHP2L1/SNU13) (3)
